Regulon: F511_30487 targets
Species: Dorcoceras hygrometricum
Database: PlantRegMap
Method: promoter motif matches that lie in conserved elements or pass the FunTFBS conservation filter

Targets with a functional binding site (FunTFBS) (24):
F511_12076, F511_23043, F511_42687, F511_03942, F511_01112, F511_12309, F511_13483, F511_11359, F511_12474, F511_20459, F511_31513, F511_34559, F511_07706, F511_04860, F511_16765, F511_20187, F511_27030, F511_21891, F511_03997, F511_22515, F511_26493, F511_40950, F511_09541, F511_41792

Targets with a motif in a conserved element (108):
F511_00762, F511_01362, F511_01895, F511_02199, F511_02222, F511_02301, F511_02903, F511_03124, F511_03209, F511_03210, F511_03255, F511_03598, F511_04460, F511_04743, F511_04818, F511_04918, F511_05072, F511_05393, F511_06207, F511_06592, F511_07849, F511_07999, F511_08782, F511_09257, F511_09808,
F511_09946, F511_11309, F511_12454, F511_13039, F511_13151, F511_13324, F511_13545, F511_13611, F511_14861, F511_14864, F511_15369, F511_15396, F511_15589, F511_15864, F511_15943, F511_16169, F511_16884, F511_17673, F511_18401, F511_18450, F511_20625, F511_20862, F511_20883, F511_21723, F511_21824,
F511_22497, F511_22995, F511_23026, F511_23222, F511_24045, F511_24477, F511_24654, F511_24891, F511_25013, F511_25380, F511_26083, F511_26160, F511_27798, F511_27910, F511_27930, F511_28028, F511_28133, F511_28241, F511_28473, F511_29189, F511_29223, F511_30357, F511_30828, F511_31243, F511_31298,
F511_31685, F511_32056, F511_32468, F511_32566, F511_32595, F511_32808, F511_32902, F511_32910, F511_33694, F511_33869, F511_33981, F511_34112, F511_34301, F511_34587, F511_34599, F511_34677, F511_34699, F511_34757, F511_35309, F511_35328, F511_35452, F511_35740, F511_35850, F511_36108, F511_36112,
F511_36891, F511_37781, F511_38007, F511_39033, F511_40139, F511_41613, F511_41676, F511_41893
